Fatty acid beta-oxidation in Cimex lectularius

Class: Lipid metabolism. Proteins placed by automatic annotation (unreviewed entries).

Member: carnitine O-palmitoyltransferase (EC 2.3.1.21). Genes: LOC106661764 (A0A8I6R8F1)
  (R)-carnitine + hexadecanoyl-CoA = O-hexadecanoyl-(R)-carnitine + CoA [RHEA:12661]
Member: enoyl-CoA hydratase (EC 4.2.1.17); 3-hydroxyacyl-CoA dehydrogenase (EC 1.1.1.35); long-chain-3-hydroxyacyl-CoA dehydrogenase (EC 1.1.1.211). Genes: LOC106670657 (A0A8I6TGR0)
  a (3S)-3-hydroxyacyl-CoA = a (2E)-enoyl-CoA + H2O [RHEA:16105]
  a (3S)-3-hydroxyacyl-CoA + NAD(+) = a 3-oxoacyl-CoA + NADH + H(+) [RHEA:22432]
  a 4-saturated-(3S)-3-hydroxyacyl-CoA = a (3E)-enoyl-CoA + H2O [RHEA:20724]
  (3S)-hydroxyhexadecanoyl-CoA + NAD(+) = 3-oxohexadecanoyl-CoA + NADH + H(+) [RHEA:31159]
  (3S)-hydroxydecanoyl-CoA + NAD(+) = 3-oxodecanoyl-CoA + NADH + H(+) [RHEA:31187]
  (3S)-hydroxyhexadecanoyl-CoA = (2E)-hexadecenoyl-CoA + H2O [RHEA:31163]
  (3S)-hydroxyoctanoyl-CoA + NAD(+) = 3-oxooctanoyl-CoA + NADH + H(+) [RHEA:31195]
  (3S)-hydroxyoctanoyl-CoA = (2E)-octenoyl-CoA + H2O [RHEA:31199]
  (3S)-3-hydroxydodecanoyl-CoA = (2E)-dodecenoyl-CoA + H2O [RHEA:31075]
  (3S)-3-hydroxydodecanoyl-CoA + NAD(+) = 3-oxododecanoyl-CoA + NADH + H(+) [RHEA:31179]
  (3S)-hydroxytetradecanoyl-CoA + NAD(+) = 3-oxotetradecanoyl-CoA + NADH + H(+) [RHEA:31167]
  1'-[1,2-di-(9Z,12Z-octadecadienoyl)-sn-glycero-3-phospho]-3'-[1-(9Z,12Z-octadecadienoyl)-sn-glycero-3-phospho]-glycerol + hexadecanoyl-CoA = 1'-[1,2-di-(9Z,12Z-octadecadienoyl)-sn-glycero-3-phospho]-3'-[1-(9Z,12Z-octadecadienoyl)-2-hexadecanoyl-sn-glycero-3-phospho]-glycerol + CoA [RHEA:43680]
  1'-[1,2-di-(9Z,12Z-octadecadienoyl)-sn-glycero-3-phospho]-3'-[1-(9Z,12Z-octadecadienoyl)-sn-glycero-3-phospho]-glycerol + (9Z)-octadecenoyl-CoA = 1'-[1,2-di-(9Z,12Z-octadecadienoyl)-sn-glycero-3-phospho]-3'-[1-(9Z,12Z-octadecadienoyl)-2-(9Z-octadecenoyl)-sn-glycero-3-phospho]-glycerol + CoA [RHEA:43676]
  a long-chain (3S)-3-hydroxy fatty acyl-CoA + NAD(+) = a long-chain 3-oxo-fatty acyl-CoA + NADH + H(+) [RHEA:52656]
  1'-[1,2-di-(9Z,12Z-octadecadienoyl)-sn-glycero-3-phospho]-3'-[1-(9Z,12Z-octadecadienoyl)-sn-glycero-3-phospho]-glycerol + (9Z,12Z)-octadecadienoyl-CoA = 1',3'-bis-[1,2-di-(9Z,12Z-octadecadienoyl)-sn-glycero-3-phospho]-glycerol + CoA [RHEA:43672]
Member. Genes: LOC106670487 (A0A8I6S1M0)
  4,8-dimethylnonanoyl-CoA + (R)-carnitine = O-4,8-dimethylnonanoyl-(R)-carnitine + CoA [RHEA:44860]
Member. Genes: LOC106667940 (A0A8I6S1I7)
  (3E,5Z)-octadienoyl-CoA = (2E,4E)-octadienoyl-CoA [RHEA:45244]
  (3E,5Z,8Z,11Z,14Z)-eicosapentaenoyl-CoA = (2E,4E,8Z,11Z,14Z)-eicosapentaenoyl-CoA [RHEA:45224]
Other members. Genes: LOC106670504 (A0A8I6SPY8)
